Pyridoxine 5'-phosphate biosynthesis in Hyphomonas hirschiana VP5

Class: Cofactor biosynthesis. Proteins placed by automatic annotation (unreviewed entries).

Sub-pathway: pyridoxine 5'-phosphate from D-erythrose 4-phosphate
Step 5 of 5: pyridoxine 5'-phosphate synthase (EC 2.6.99.2). Genes: pdxJ (HHI_00870, A0A059FZQ2)
  3-amino-2-oxopropyl phosphate + 1-deoxy-D-xylulose 5-phosphate = pyridoxine 5'-phosphate + phosphate + 2 H2O + H(+) [RHEA:15265]
